Nitrotoluene degradation - Enterobacter lignolyticus SCF1
KEGG pathway esc00633
Organism: Enterobacter lignolyticus SCF1 (Prokaryotes > Bacteria > Enterobacteria > Pluralibacter)
Projected from a reference pathway through KEGG orthologs, so not all of it need apply to this organism.
Class: Metabolism > Xenobiotics biodegradation and metabolism

Reactions:
* Trinitrotoluene => 4-Hydroxylamino-2,6-dinitrotoluene. Trinitrotoluene + 2 NADPH + 2 H+ <=> 4-Hydroxylamino-2,6-dinitrotoluene + 2 NADP+ + H2O (R08014, EC 1.-.-.-). Catalysed by nitroreductase: Entcl_2965; nitroreductase / dihydropteridine reductase: Entcl_3225; N-ethylmaleimide reductase: Entcl_2179, Entcl_2820.
* 2,4-Diamino-6-nitrotoluene <=> 2,4-Diamino-6-hydroxylaminotoluene (R08034, EC 1.12.99.6). Catalysed by hydrogenase large subunit: Entcl_2465; hydrogenase small subunit: Entcl_2468.
* Trinitrotoluene => 4-Hydroxylamino-2,6-dinitrotoluene. Trinitrotoluene + 2 NADH + 2 H+ <=> 4-Hydroxylamino-2,6-dinitrotoluene + 2 NAD+ + H2O (R08017, EC 1.-.-.-). Catalysed by nitroreductase: Entcl_2965; nitroreductase / dihydropteridine reductase: Entcl_3225; N-ethylmaleimide reductase: Entcl_2179, Entcl_2820.
* Trinitrotoluene => 2-Hydroxylamino-4,6-dinitrotoluene. Trinitrotoluene + 2 NADH + 2 H+ <=> 2-Hydroxylamino-4,6-dinitrotoluene + 2 NAD+ + H2O (R08042, EC 1.-.-.-). Catalysed by nitroreductase: Entcl_2965; nitroreductase / dihydropteridine reductase: Entcl_3225; N-ethylmaleimide reductase: Entcl_2179, Entcl_2820.
